Malonyl-CoA biosynthesis in Geodermatophilus normandii

Class: Lipid metabolism. Proteins placed by automatic annotation (unreviewed entries).

Sub-pathway: malonyl-CoA from acetyl-CoA
Step 1 of 1: acetyl-CoA carboxytransferase (EC 2.1.3.15). Genes: accD (JD79_01172, A0A317QHA0)
  N(6)-carboxybiotinyl-L-lysyl-[protein] + acetyl-CoA = N(6)-biotinyl-L-lysyl-[protein] + malonyl-CoA [RHEA:54728]

Not placed at a step:
Other members. Genes: JD79_04164 (A0A317QTA3)
